N-acetylneuraminate metabolism in Melanocharis versteri

Class: Amino-sugar metabolism. Proteins placed by automatic annotation (unreviewed entries).

Member: N-acylneuraminate cytidylyltransferase (EC 2.7.7.43). Genes: Cmas (MELVER_R11624, A0A7K7ZZ44)
  an N-acylneuraminate + CTP = a CMP-N-acyl-beta-neuraminate + diphosphate [RHEA:11344]
